Organism: Ictidomys tridecemlineatus. Proteins placed by automatic annotation (unreviewed entries).

Member: biliverdin reductase (EC 1.3.1.24). Genes: BLVRA (I3MUY2)
  (4Z,15Z)-bilirubin IXalpha + NADP(+) = biliverdin IXalpha + NADPH + H(+) [RHEA:15793]
  (4Z,15Z)-bilirubin IXalpha + NAD(+) = biliverdin IXalpha + NADH + H(+) [RHEA:15797]

Pathway: protoheme degradation (porphyrin-containing compound metabolism) in Ictidomys tridecemlineatus.
